D-alanine biosynthesis in Paenibacillus nuruki

Class: Amino-acid biosynthesis. Proteins placed by automatic annotation (unreviewed entries).

Sub-pathway: D-alanine from L-alanine
Step 1 of 1: alanine racemase (EC 5.1.1.1). Genes: PTI45_00638 (A0A1E3L835)
  L-alanine = D-alanine [RHEA:20249]
